EMBL GEMs Virgibacillus halodenitrificans PDB F2: Purine metabolism
Organism: Virgibacillus halodenitrificans PDB F2
5 reactions and 4 genes.
The model file names no subsystems; reactions are grouped by the subsystem or pathway that their identifiers have in BiGG, VMH, KEGG or MetaCyc, so a group may be only a fragment of its pathway.

- Allantoin [extracellular space] + H+ [extracellular space] <=> Allantoin [cytosol] + H+ [cytosol]. Allantoin transport in via proton symport, no gene assigned.
- ATP + Deoxyadenosine => ADP + DAMP + H+ in the cytosol. Deoxyadenosine kinase (EC 2.7.1.76), encoded by BME96_RS00120 [WP_019377797_1].
- ATP + Deoxyguanosine => ADP + DGMP + H+ in the cytosol. Deoxyguanosine kinase (EC 2.7.1.113, 2.7.1.145, 2.7.1.74), encoded by BME96_RS00125 [WP_019377796_1].
- Guanosine + H2O => Guanine + D-Ribose in the cytosol. Gnnuc (EC 3.2.2.8), encoded by BME96_RS13285 [WP_019377627_1].
- ATP + IDP => ADP + ITP in the cytosol. Nucleoside diphosphate kinase  ATPIDP (EC 2.7.4.6), encoded by ndk [WP_019378374_1].